A KEGG organism pathway
Organism: Methylomonas sp. LW13 (Prokaryotes > Bacteria > other Gammaproteobacteria > Methylomonas)
Genes are placed on KEGG's reference pathway by orthology. The organism may not use every step.

## Genes
recJ (U737_14610): single-stranded-DNA-specific exonuclease RecJ [K07462; EC 3.1.-.-]
ssb (U737_03295): single-stranded DNA-binding protein [K03111]
ssb (U737_06380): single-stranded DNA-binding protein [K03111]
ssb (U737_13240): single-stranded DNA-binding protein [K03111]
ssb (U737_13685): single-stranded DNA-binding protein [K03111]
ssb (U737_15255): single-stranded DNA-binding protein [K03111]
recF (U737_00015): DNA replication/repair protein RecF [K03629]
recO (U737_17515): DNA repair protein RecO [K03584]
recR (U737_21165): recombination protein RecR [K06187]
recA (U737_07580): recombinase RecA [K03553]
polA (U737_00950): DNA polymerase I [K02335; EC 2.7.7.7]
ruvA (U737_19690): Holliday junction branch migration protein RuvA [K03550]
ruvB (U737_19685): Holliday junction branch migration DNA helicase RuvB [K03551; EC 5.6.2.4]
ruvC (U737_19695): crossover junction endodeoxyribonuclease RuvC [K01159; EC 3.1.21.10]
U737_03255: hypothetical protein [K03655; EC 5.6.2.4]
U737_04715: transcriptional regulator [K03655; EC 5.6.2.4]
recG (U737_10105): ATP-dependent DNA helicase RecG [K03655; EC 5.6.2.4]
recB (U737_11255): exodeoxyribonuclease V subunit beta [K03582; EC 3.1.11.5]
recC (U737_11250): exodeoxyribonuclease V subunit gamma [K03583; EC 3.1.11.5]
U737_03130: ATP-dependent RecD-like DNA helicase [K03581; EC 3.1.11.5]
recD (U737_11260): exodeoxyribonuclease V subunit alpha [K03581; EC 3.1.11.5]
U737_15035: ATP-dependent RecD-like DNA helicase [K03581; EC 3.1.11.5]
U737_15535: DNA polymerase III subunit alpha [K02337; EC 2.7.7.7]
U737_00010: DNA polymerase III subunit beta [K02338; EC 2.7.7.7]
U737_21175: DNA polymerase III subunit gamma/tau [K02343; EC 2.7.7.7]
U737_06990: DNA polymerase III subunit delta [K02340; EC 2.7.7.7]
U737_04990: DNA polymerase III subunit delta' [K02341; EC 2.7.7.7]
U737_03940: ethanolamine utilization protein [K02342; EC 2.7.7.7]
U737_11510: DNA polymerase III subunit epsilon [K02342; EC 2.7.7.7]
U737_22915: DNA polymerase III subunit chi [K02339; EC 2.7.7.7]
U737_23545: primosomal protein N' [K04066; EC 5.6.2.4]

The pathway described above: Homologous recombination - Methylomonas sp. LW13
KEGG pathway metl03440
Class: Genetic Information Processing > Replication and repair
